Naphthalene degradation - Billgrantia antri
KEGG pathway hsv00626
Organism: Billgrantia antri (Prokaryotes > Bacteria > other Gammaproteobacteria > Billgrantia)
The steps and any description are KEGG's general ones. This genome's genes are matched to them by orthology.
Class: Metabolism > Xenobiotics biodegradation and metabolism

[Reactions]
Salicylate => Catechol. Salicylate + Oxygen + NADH + H+ <=> Catechol + CO2 + NAD+ + H2O (R00818, EC 1.14.13.1). Catalysed by salicylate hydroxylase: salA (HNO53_19235).
3-Methylsalicylate => 2,3-Dihydroxytoluene. 3-Methylsalicylate + Oxygen + NADH + H+ <=> 2,3-Dihydroxytoluene + NAD+ + CO2 + H2O (R06915, EC 1.14.13.1). Catalysed by salicylate hydroxylase: salA.
1-Hydroxymethylnaphthalene => 1-Naphthaldehyde. 1-Hydroxymethylnaphthalene + NAD+ <=> 1-Naphthaldehyde + NADH + H+ (R06917, EC 1.1.1.1). Catalysed by alcohol dehydrogenase: HNO53_03560; S-(hydroxymethyl)glutathione dehydrogenase / alcohol dehydrogenase: HNO53_04940, HNO53_19030; alcohol dehydrogenase, propanol-preferring: HNO53_03560, HNO53_14425, adhP (HNO53_16485).
(2-Naphthyl)methanol => 2-Naphthaldehyde. (2-Naphthyl)methanol + NAD+ <=> 2-Naphthaldehyde + NADH + H+ (R06927, EC 1.1.1.1). Catalysed by alcohol dehydrogenase: HNO53_03560; S-(hydroxymethyl)glutathione dehydrogenase / alcohol dehydrogenase: HNO53_04940, HNO53_19030; alcohol dehydrogenase, propanol-preferring: HNO53_03560, HNO53_14425, adhP.
4-Hydroxymethylsalicylate => 4-Hydroxymethylcatechol. 4-Hydroxymethylsalicylate + Oxygen + NADH + H+ <=> 4-Hydroxymethylcatechol + NAD+ + H2O + CO2 (R06936, EC 1.14.13.1). Catalysed by salicylate hydroxylase: salA.
4-Methylsalicylate => 4-Methylcatechol. 4-Methylsalicylate + Oxygen + NADH + H+ <=> 4-Methylcatechol + NAD+ + H2O + CO2 (R06939, EC 1.14.13.1). Catalysed by salicylate hydroxylase: salA.

[Compounds on the reference map, across all species]
Catechol; Succinyl-CoA; 2,5-Dihydroxybenzoate; Salicylate; Naphthalene; (2-Naphthyl)methanol; 2,3-Dihydroxytoluene; Naphthalene-1,2-diol; 1-Hydroxy-2-naphthoate; cis-1,2-Dihydronaphthalene-1,2-diol; Salicylaldehyde; trans-o-Hydroxybenzylidenepyruvate; 2-Hydroxychromene-2-carboxylate; 4-Methylcatechol; 1-Methylnaphthalene; cis-1,2-Dihydroxy-1,2-dihydro-8-methylnaphthalene; 1,2-Dihydroxy-8-methylnaphthalene; 2-Hydroxy-8-methylchromene-2-carboxylate; 2-Hydroxy-3-methylbenzalpyruvate; 3-Methylsalicylaldehyde; 3-Methylsalicylate; 1-Hydroxymethylnaphthalene; 1-Naphthaldehyde; 1-Naphthoic acid; cis-1,2-Dihydroxy-1,2-dihydro-8-carboxynaphthalene; 1,2-Dihydroxy-8-carboxynaphthalene; 2-Carboxy-2-hydroxy-8-carboxychromene; 2-Hydroxy-3-carboxybenzalpyruvate; 3-Formylsalicylic acid; 2-Hydroxyisophthalic acid; 2-Methylnaphthalene; 2-Naphthaldehyde; 4-Formylsalicylic acid; 2-Naphthoic acid; cis-1,2-Dihydroxy-1,2-dihydro-7-methylnaphthalene; 4-Methylsalicylate; cis-1,2-Dihydroxy-1,2-dihydro-7-hydroxymethylnaphthalene; 1,2-Dihydroxy-7-hydroxymethylnaphthalene; 2-Hydroxy-7-hydroxymethylchromene-2-carboxylate; 2-Hydroxy-4-hydroxymethylbenzalpyruvate; 4-Hydroxymethylsalicylaldehyde; 4-Hydroxymethylsalicylate; 4-Hydroxymethylcatechol; 5,6,7,8-Tetrahydro-2-naphthoic acid; cis-2-Carboxycyclohexyl-acetic acid; Decahydro-2-naphthoic acid; Tetralin; 2-Naphtylmethylsuccinic acid; Naphthyl-2-methyl-succinyl-CoA; Naphthyl-2-methylene-succinyl-CoA; Naphthyl-2-hydroxymethyl-succinyl CoA; Naphthyl-2-oxomethyl-succinyl-CoA; 2-Naphthoyl-CoA; 1,6-Naphthalenedisulfonic acid; 2,6-Naphthalenedisulfonic acid; 1,2-Dihydroxynaphthalene-6-sulfonate; (Z)-4-(2-Hydroxy-5-sulfonatophenyl)-2-oxo-3-butenoate; 5-Sulfosalicylate; 1-Naphthalenesulfonic acid; 2-Naphthalenesulfonic acid

[Related pathways]
Tyrosine metabolism; Benzoate degradation; Xylene degradation
